O-Antigen nucleotide sugar biosynthesis - Exiguobacterium antarcticum
KEGG pathway ean00541
Organism: Exiguobacterium antarcticum (Prokaryotes > Bacteria > Bacilli > Exiguobacterium)
The steps and any description are KEGG's general ones. This genome's genes are matched to them by orthology.
Class: Metabolism > Glycan biosynthesis and metabolism

## UDP-ManNAcA biosynthesis, UDP-GlcNAc => UDP-ManNAcA (module M01014, complete in this genome)
(1) UDP-N-acetyl-alpha-D-glucosamine <=> UDP-N-acetyl-D-mannosamine (R00420, EC 5.1.3.14). Catalysed by UDP-N-acetylglucosamine 2-epimerase (non-hydrolysing): Eab7_0780, wecB (Eab7_2494).
(2) UDP-N-acetyl-D-mannosamine => UDP-N-acetyl-D-mannosaminouronate. UDP-N-acetyl-D-mannosamine + 2 NAD+ + H2O <=> UDP-N-acetyl-D-mannosaminouronate + 2 NADH + 2 H+ (R03317, EC 1.1.1.336). Catalysed by UDP-N-acetyl-D-mannosaminuronic acid dehydrogenase: Eab7_0777.

## UDP-GalNAcA biosynthesis, UDP-GlcNAc => UDP-GalNAcA (module M01036, partly present)
(1) UDP-N-acetyl-alpha-D-glucosamine => UDP-N-acetyl-2-amino-2-deoxy-D-glucuronate. UDP-N-acetyl-alpha-D-glucosamine + 2 NAD+ + H2O <=> UDP-N-acetyl-2-amino-2-deoxy-D-glucuronate + 2 NADH + 2 H+ (R00421, EC 1.1.1.136). Catalysed by UDP-N-acetyl-D-glucosamine/UDP-N-acetyl-D-galactosamine dehydrogenase: Eab7_2409.
(2) UDP-N-acetyl-2-amino-2-deoxy-D-glucuronate <=> UDP-N-acetyl-D-galactosaminuronic acid. Reaction R08706. No gene is listed for this step.
(3) From the substrate of step 1: UDP-N-acetyl-alpha-D-glucosamine => UDP-N-acetyl-D-galactosamine. Reaction R00418. No gene is listed for this step.
(4) UDP-N-acetyl-D-galactosamine => UDP-N-acetyl-D-galactosaminuronic acid. UDP-N-acetyl-D-galactosamine + 2 NAD+ + H2O <=> UDP-N-acetyl-D-galactosaminuronic acid + 2 NADH + 2 H+ (R06894, EC 1.1.1.-). Catalysed by UDP-N-acetyl-D-glucosamine/UDP-N-acetyl-D-galactosamine dehydrogenase: Eab7_2409.

## Further reactions
- UDP-N-acetyl-alpha-D-glucosamine => UDP-2-acetamido-4-dehydro-2,6-dideoxyglucose. UDP-N-acetyl-alpha-D-glucosamine <=> UDP-2-acetamido-4-dehydro-2,6-dideoxyglucose + H2O (R10266, EC 4.2.1.135). Catalysed by UDP-N-acetylglucosamine 4,6-dehydratase: Eab7_2414.
- UDP-glucose => UDP-glucuronate. UDP-glucose + H2O + 2 NAD+ <=> UDP-glucuronate + 2 NADH + 2 H+ (R00286, EC 1.1.1.22). Catalysed by UDPglucose 6-dehydrogenase: Eab7_2456.
- dTDP-4-dehydro-beta-L-rhamnose => dTDP-L-rhamnose. dTDP-L-rhamnose + NADP+ <=> dTDP-4-dehydro-beta-L-rhamnose + NADPH + H+ (R02777, EC 1.1.1.133). Catalysed by dTDP-4-dehydrorhamnose reductase: Eab7_2688.
- D-Glucose 1-phosphate <=> UDP-glucose. UTP + D-Glucose 1-phosphate <=> Diphosphate + UDP-glucose (R00289, EC 2.7.7.9). Catalysed by UTP--glucose-1-phosphate uridylyltransferase: Eab7_2428, Eab7_2442.
- N-Acetyl-alpha-D-glucosamine 1-phosphate => UDP-N-acetyl-alpha-D-glucosamine. UTP + N-Acetyl-alpha-D-glucosamine 1-phosphate <=> Diphosphate + UDP-N-acetyl-alpha-D-glucosamine (R00416, EC 2.7.7.23). Catalysed by bifunctional UDP-N-acetylglucosamine pyrophosphorylase / glucosamine-1-phosphate N-acetyltransferase: glmU (Eab7_0042).

## Other genes on the map
- galE (Eab7_0353): UDP-glucose 4-epimerase [K01784; EC 5.1.3.2]
- Eab7_2411: NAD-dependent epimerase/dehydratase [K08679; EC 5.1.3.6]
- Eab7_2640: NAD-dependent epimerase/dehydratase [K08679; EC 5.1.3.6]

## Modules complete in this genome
- UDP-ManNAcA biosynthesis, UDP-GlcNAc => UDP-ManNAcA (M01014)
